A KEGG organism pathway
Organism: Streptomyces nodosus (Prokaryotes > Bacteria > Actinomycetota > Streptomyces)
Derived from the reference map by orthology, which does not show that the pathway is active here.

[Reaction sequence 1]
1) D-Glyceraldehyde 3-phosphate + Pyruvate <=> 1-Deoxy-D-xylulose 5-phosphate. Pyruvate + D-Glyceraldehyde 3-phosphate <=> 1-Deoxy-D-xylulose 5-phosphate + CO2 (R05636, EC 2.2.1.7). Catalysed by 1-deoxy-D-xylulose-5-phosphate synthase: dxs (CP978_26030), dxs (CP978_28975).
2) 1-Deoxy-D-xylulose 5-phosphate => 2-C-Methyl-D-erythritol 4-phosphate. 2-C-Methyl-D-erythritol 4-phosphate + NADP+ <=> 1-Deoxy-D-xylulose 5-phosphate + NADPH + H+ (R05688, EC 1.1.1.267). Catalysed by 1-deoxy-D-xylulose-5-phosphate reductoisomerase: CP978_24505.
3) 2-C-Methyl-D-erythritol 4-phosphate => 4-(Cytidine 5'-diphospho)-2-C-methyl-D-erythritol. 2-C-Methyl-D-erythritol 4-phosphate + CTP <=> 4-(Cytidine 5'-diphospho)-2-C-methyl-D-erythritol + Diphosphate (R05633, EC 2.7.7.60). Catalysed by 2-C-methyl-D-erythritol 4-phosphate cytidylyltransferase: CP978_15955.
4) 4-(Cytidine 5'-diphospho)-2-C-methyl-D-erythritol => 2-Phospho-4-(cytidine 5'-diphospho)-2-C-methyl-D-erythritol. 4-(Cytidine 5'-diphospho)-2-C-methyl-D-erythritol + ATP <=> 2-Phospho-4-(cytidine 5'-diphospho)-2-C-methyl-D-erythritol + ADP (R05634, EC 2.7.1.148). Catalysed by 4-diphosphocytidyl-2-C-methyl-D-erythritol kinase: CP978_14675.
5) 2-Phospho-4-(cytidine 5'-diphospho)-2-C-methyl-D-erythritol => 2-C-Methyl-D-erythritol 2,4-cyclodiphosphate. 2-Phospho-4-(cytidine 5'-diphospho)-2-C-methyl-D-erythritol <=> 2-C-Methyl-D-erythritol 2,4-cyclodiphosphate + CMP (R05637, EC 4.6.1.12). Catalysed by 2-C-methyl-D-erythritol 2,4-cyclodiphosphate synthase: CP978_15950.
6) 2-C-Methyl-D-erythritol 2,4-cyclodiphosphate => 1-Hydroxy-2-methyl-2-butenyl 4-diphosphate. 2-C-Methyl-D-erythritol 2,4-cyclodiphosphate + 2 Reduced ferredoxin <=> 1-Hydroxy-2-methyl-2-butenyl 4-diphosphate + H2O + 2 Oxidized ferredoxin (R08689, EC 1.17.7.1). Catalysed by (E)-4-hydroxy-3-methylbut-2-enyl-diphosphate synthase: CP978_24515, CP978_28970. Alternatively: 1-Hydroxy-2-methyl-2-butenyl 4-diphosphate + H2O + Oxidized flavodoxin <=> 2-C-Methyl-D-erythritol 2,4-cyclodiphosphate + Reduced flavodoxin (R10859, EC 1.17.7.3). Catalysed by (E)-4-hydroxy-3-methylbut-2-enyl-diphosphate synthase: CP978_24515, CP978_28970.
7) 1-Hydroxy-2-methyl-2-butenyl 4-diphosphate => Isopentenyl diphosphate. 1-Hydroxy-2-methyl-2-butenyl 4-diphosphate + 2 Reduced ferredoxin + 2 H+ <=> Isopentenyl diphosphate + 2 Oxidized ferredoxin + H2O (R05884, EC 1.17.7.4). Catalysed by 4-hydroxy-3-methylbut-2-en-1-yl diphosphate reductase: CP978_21705.
8) Isopentenyl diphosphate <=> Dimethylallyl diphosphate (R01123, EC 5.3.3.2). Catalysed by isopentenyl-diphosphate Delta-isomerase: CP978_28890.

[Reaction sequence 2]
1) Dimethylallyl diphosphate + Isopentenyl diphosphate => Geranyl diphosphate. Dimethylallyl diphosphate + Isopentenyl diphosphate <=> Diphosphate + Geranyl diphosphate (R01658, EC 2.5.1.1). Catalysed by geranylgeranyl diphosphate synthase, type I: CP978_02350, CP978_22590, CP978_28950.
2) Geranyl diphosphate + Isopentenyl diphosphate => trans,trans-Farnesyl diphosphate. Geranyl diphosphate + Isopentenyl diphosphate <=> Diphosphate + trans,trans-Farnesyl diphosphate (R02003, EC 2.5.1.10). Catalysed by geranylgeranyl diphosphate synthase, type I: CP978_02350, CP978_22590, CP978_28950.
3) trans,trans-Farnesyl diphosphate + Isopentenyl diphosphate => Geranylgeranyl diphosphate. trans,trans-Farnesyl diphosphate + Isopentenyl diphosphate <=> Diphosphate + Geranylgeranyl diphosphate (R02061, EC 2.5.1.29). Catalysed by geranylgeranyl diphosphate synthase, type I: CP978_02350, CP978_22590, CP978_28950.

[Further reactions]
  Acetyl-CoA <=> Acetoacetyl-CoA. 2 Acetyl-CoA <=> CoA + Acetoacetyl-CoA (R00238, EC 2.3.1.9). Catalysed by acetyl-CoA C-acetyltransferase: CP978_14320, CP978_23195, CP978_28830.
  trans-Anhydromevalonate 5-phosphate => Isopentenyl phosphate. trans-Anhydromevalonate 5-phosphate <=> Isopentenyl phosphate + CO2 (R12895, EC 4.1.1.126). Catalysed by flavin prenyltransferase: CP978_19465.
  Geranyl diphosphate + Isopentenyl diphosphate => 2-cis,6-trans-Farnesyl diphosphate. Geranyl diphosphate + Isopentenyl diphosphate <=> 2-cis,6-trans-Farnesyl diphosphate + Diphosphate (R08528, EC 2.5.1.68). Catalysed by short-chain Z-isoprenyl diphosphate synthase: CP978_21585.
  1-Hydroxy-2-methyl-2-butenyl 4-diphosphate => Dimethylallyl diphosphate. Dimethylallyl diphosphate + 2 Oxidized ferredoxin + H2O <=> 1-Hydroxy-2-methyl-2-butenyl 4-diphosphate + 2 Reduced ferredoxin + 2 H+ (R08210, EC 1.17.7.4). Catalysed by 4-hydroxy-3-methylbut-2-en-1-yl diphosphate reductase: CP978_21705.
  trans,trans-Farnesyl diphosphate => di-trans,poly-cis-Undecaprenyl diphosphate. trans,trans-Farnesyl diphosphate + 8 Isopentenyl diphosphate <=> di-trans,poly-cis-Undecaprenyl diphosphate + 8 Diphosphate (R06447, EC 2.5.1.31). Catalysed by undecaprenyl diphosphate synthase: CP978_11725.

[Compounds on the reference map, across all species]
Pyruvate; Acetyl-CoA; D-Glyceraldehyde 3-phosphate; Isopentenyl diphosphate; Dimethylallyl diphosphate; Acetoacetyl-CoA; Geranyl diphosphate; Geranylgeranyl diphosphate; (S)-3-Hydroxy-3-methylglutaryl-CoA; (R)-Mevalonate; trans,trans-Farnesyl diphosphate; (R)-5-Phosphomevalonate; (2E,6E)-Farnesol; (R)-5-Diphosphomevalonate; all-trans-Hexaprenyl diphosphate; cis-1,4-Polyisoprene; 2-trans,6-trans-Farnesal; all-trans-Nonaprenyl diphosphate; all-trans-Octaprenyl diphosphate; all-trans-Heptaprenyl diphosphate; Protein C-terminal S-farnesyl-L-cysteine; di-trans,poly-cis-Undecaprenyl diphosphate; Protein C-terminal S-farnesyl-L-cysteine methyl ester; Phytyl diphosphate; ditrans,polycis-Polyprenyl diphosphate; Polyprenol; 2-C-Methyl-D-erythritol 4-phosphate; 4-(Cytidine 5'-diphospho)-2-C-methyl-D-erythritol; 2-Phospho-4-(cytidine 5'-diphospho)-2-C-methyl-D-erythritol; 1-Deoxy-D-xylulose 5-phosphate; 2-C-Methyl-D-erythritol 2,4-cyclodiphosphate; 1-Hydroxy-2-methyl-2-butenyl 4-diphosphate; Isoprene; 2-cis,6-trans-Farnesyl diphosphate; all-trans-Decaprenyl diphosphate; trans,octacis-Decaprenyl diphosphate; Farnesylcysteine; 2-cis,6-cis-Farnesyl diphosphate; tritrans,heptacis-Undecaprenyl diphosphate; trans,polycis-Polyprenyl diphosphate; S-Farnesyl protein; trans,trans-Farnesyl phosphate; Isopentenyl phosphate; (R)-Mevalonate 3-phosphate; (R)-Mevalonate 3,5-bisphosphate; trans-Anhydromevalonate 5-phosphate

Name of this pathway: Terpenoid backbone biosynthesis - Streptomyces nodosus
KEGG pathway snq00900
Class: Metabolism > Metabolism of terpenoids and polyketides

Terpenoids, also known as isoprenoids, are a large class of natural products consisting of isoprene (C5) units. There are two biosynthetic pathways, the mevalonate pathway and the non-mevalonate pathway or the MEP/DOXP pathway, for the terpenoid building blocks: isopentenyl diphosphate (IPP) and dimethylallyl diphosphate (DMAPP). The action of prenyltransferases then generates higher-order building blocks: geranyl diphosphate (GPP), farsenyl diphosphate (FPP), and geranylgeranyl diphosphate (GGPP), which are the precursors of monoterpenoids (C10), sesquiterpenoids (C15), and diterpenoids (C20), respectively. Condensation of these building blocks gives rise to the precursors of sterols (C30) and carotenoids (C40). The MEP/DOXP pathway is absent in higher animals and fungi, but in green plants the MEP/DOXP and mevalonate pathways co-exist in separate cellular compartments. The MEP/DOXP pathway, operating in the plastids, is responsible for the formation of essential oil monoterpenes and linalyl acetate, some sesquiterpenes, diterpenes, and carotenoids and phytol. The mevalonate pathway, operating in the cytosol, gives rise to triterpenes, sterols, and most sesquiterpenes.

[Modules complete in this genome]
  C10-C20 isoprenoid biosynthesis, bacteria (M00364)
  C10-C20 isoprenoid biosynthesis, archaea (M00365)
  C5 isoprenoid biosynthesis, non-mevalonate pathway (M00096)

[Related pathways]
  Glycolysis / Gluconeogenesis; Ubiquinone and other terpenoid-quinone biosynthesis; Cysteine and methionine metabolism; Carotenoid biosynthesis; Sesquiterpenoid and triterpenoid biosynthesis
